Pathway: Ubiquinone and other terpenoid-quinone biosynthesis - Phycisphaera mikurensis
KEGG pathway phm00130
Organism: Phycisphaera mikurensis (Prokaryotes > Bacteria > Planctomycetota > Phycisphaera)
Projected from a reference pathway through KEGG orthologs, so not all of it need apply to this organism.
Class: Metabolism > Metabolism of cofactors and vitamins

Ubiquinone (UQ), also called coenzyme Q, and plastoquinone (PQ) are electron carriers in oxidative phosphorylation and photosynthesis, respectively. The quinoid nucleus of ubiquinone is derived from the shikimate pathway; 4-hydroxybenzoate is directly formed from chorismate in bacteria, while it can be formed from either chorismate or tyrosine in yeast. The following biosynthesis of terpenoid moiety involves reactions of prenylation, decarboxylation, and three hydroxylations alternating with three methylations. The order of these reactions are somewhat different between bacteria and yeast. Phylloquinone (vitamin K1), menaquinone (vitamin K2), and tocopherol (vitamin E) are fat-soluble vitamins. Phylloquinone is a compound present in all photosynthetic plants serving as a cofactor for photosystem I-mediated electron transport. Menaquinone is an obligatory component of the electron-transfer pathway in bacteria.

Menaquinone biosynthesis, futalosine pathway (module M00930, partly present):
(1) Chorismate => 3-[(1-Carboxyvinyl)oxy]benzoate. Chorismate <=> 3-[(1-Carboxyvinyl)oxy]benzoate + H2O (R10666, EC 4.2.1.151). Catalysed by chorismate dehydratase: PSMK_13500.
(2) 3-[(1-Carboxyvinyl)oxy]benzoate => 6-Amino-6-deoxyfutalosine. S-Adenosyl-L-methionine + 3-[(1-Carboxyvinyl)oxy]benzoate + H2O <=> 6-Amino-6-deoxyfutalosine + L-Methionine + HCO3- (R10667, EC 2.5.1.120). Catalysed by aminodeoxyfutalosine synthase: PSMK_11680.
(3) 6-Amino-6-deoxyfutalosine => Futalosine. 6-Amino-6-deoxyfutalosine + H2O <=> Futalosine + Ammonia (R10695, EC 3.5.4.40). Catalysed by aminodeoxyfutalosine deaminase: PSMK_02450.
(4) Futalosine => Dehypoxanthine futalosine. Reaction R08587. No gene is listed for this step.
(5) Dehypoxanthine futalosine => Cyclic dehypoxanthine futalosine. Dehypoxanthine futalosine + S-Adenosyl-L-methionine <=> Cyclic dehypoxanthine futalosine + 5'-Deoxyadenosine + L-Methionine (R08588, EC 1.21.98.1). Catalysed by cyclic dehypoxanthinyl futalosine synthase: PSMK_14850.
(6) Cyclic dehypoxanthine futalosine => 1,4-Dihydroxy-6-naphthoate. Cyclic dehypoxanthine futalosine <=> 1,4-Dihydroxy-6-naphthoate + Glycerone (R08589, EC 4.1.99.29). Catalysed by 5,8-dihydroxy-2-naphthoate synthase: PSMK_04160.

Further reactions:
  4-Hydroxybenzoate + all-trans-Polyprenyl diphosphate => 4-Hydroxy-3-polyprenylbenzoate. all-trans-Polyprenyl diphosphate + 4-Hydroxybenzoate <=> 4-Hydroxy-3-polyprenylbenzoate + Diphosphate (R05000, EC 2.5.1.39). Catalysed by 4-hydroxybenzoate polyprenyltransferase: PSMK_00130.
  2-Methoxy-6-all-trans-polyprenyl-1,4-benzoquinol => 5-Methoxy-2-methyl-3-(all-trans-polyprenyl)benzene-1,4-diol. S-Adenosyl-L-methionine + 2-Methoxy-6-all-trans-polyprenyl-1,4-benzoquinol <=> S-Adenosyl-L-homocysteine + 5-Methoxy-2-methyl-3-(all-trans-polyprenyl)benzene-1,4-diol (R09737, EC 2.1.1.201). Catalysed by demethylmenaquinone methyltransferase / 2-methoxy-6-polyprenyl-1,4-benzoquinol methylase: ubiE (PSMK_02550), ubiE (PSMK_03070).
  Demethylmenaquinol => Menaquinol. Demethylmenaquinol + S-Adenosyl-L-methionine <=> Menaquinol + S-Adenosyl-L-homocysteine (R09736, EC 2.1.1.163). Catalysed by demethylmenaquinone methyltransferase / 2-methoxy-6-polyprenyl-1,4-benzoquinol methylase: ubiE.
  4-Hydroxy-3-polyprenylbenzoate => 2-Polyprenylphenol. 2-Polyprenylphenol + CO2 <=> 4-Hydroxy-3-polyprenylbenzoate (R04985, EC 4.1.1.98). Catalysed by 4-hydroxy-3-polyprenylbenzoate decarboxylase: ubiD (PSMK_15140); flavin prenyltransferase: PSMK_00140.
  Phylloquinone => Phylloquinol. Phylloquinone + NADH + H+ <=> Phylloquinol + NAD+ (R03816, EC 1.6.5.2). Catalysed by NAD(P)H dehydrogenase (quinone): PSMK_30980.
  Menaquinone => Menaquinol. Menaquinone + H+ + NADH <=> Menaquinol + NAD+ (R02964, EC 1.6.5.2). Catalysed by NAD(P)H dehydrogenase (quinone): PSMK_30980.
  2-Polyprenyl-6-methoxy-1,4-benzoquinone + S-Adenosyl-L-methionine <=> 2-Polyprenyl-3-methyl-6-methoxy-1,4-benzoquinone + S-Adenosyl-L-homocysteine (R08774). Catalysed by demethylmenaquinone methyltransferase / 2-methoxy-6-polyprenyl-1,4-benzoquinol methylase: ubiE.
